Organism: Candidatus Sodalis pierantonii str. SOPE. Proteins placed by automatic annotation (unreviewed entries).

Sub-pathway: IMP from hypoxanthine
Step 1 of 1: hypoxanthine phosphoribosyltransferase (EC 2.4.2.8). Genes: hpt (SOPEG_0940, W0HMK6)
  GMP + diphosphate = guanine + 5-phospho-alpha-D-ribose 1-diphosphate [RHEA:25424]
  IMP + diphosphate = hypoxanthine + 5-phospho-alpha-D-ribose 1-diphosphate [RHEA:17973]

Pathway: IMP biosynthesis via salvage pathway (purine metabolism) in Candidatus Sodalis pierantonii str. SOPE.
